Vesicle trafficking > Golgi-ER retrograde trafficking > Coat protein I (COPI) coatomer machinery
Saccharum spontaneum, MapMan bin assignment (PLAZA 5.0)

Identifier: 22.2.1
Parent bin: Vesicle trafficking > Golgi-ER retrograde trafficking
Child terms with annotated genes: Vesicle trafficking > Golgi-ER retrograde trafficking > Coat protein I (COPI) coatomer machinery > coat protein complex (50)

Vesicle trafficking > Golgi-ER retrograde trafficking > Coat protein I (COPI) coatomer machinery > coat protein complex (50):
- Sspon.02G0022690-1P
- Sspon.01G0026820-1A
- Sspon.03G0016320-1A
- Sspon.07G0020390-1A
- Sspon.07G0029850-2C
- Sspon.05G0022280-1T
- Sspon.05G0018350-2B
- Sspon.04G0015280-1A
- Sspon.03G0016320-2C
- Sspon.03G0023220-2B
- Sspon.05G0002510-2C
- Sspon.02G0012750-2B
- Sspon.01G0007780-2D
- Sspon.02G0012750-1A
- Sspon.07G0006260-1P
- Sspon.01G0007780-1A
- Sspon.04G0015280-1P
- Sspon.03G0023220-3D
- Sspon.08G0015410-2D
- Sspon.05G0002510-1P
- Sspon.02G0022690-2B
- Sspon.04G0005570-2B
- Sspon.03G0016320-3D
- Sspon.01G0026820-3D
- Sspon.01G0026820-2B
- Sspon.05G0022280-3D
- Sspon.04G0015280-2P
- Sspon.02G0022690-1A
- Sspon.02G0058080-1D
- Sspon.02G0022690-2P
- Sspon.05G0002510-3D
- Sspon.05G0018350-1A
- Sspon.05G0002510-1A
- Sspon.02G0022690-3D
- Sspon.04G0005570-1A
- Sspon.04G0005570-4D
- Sspon.04G0015280-2B
- Sspon.05G0002510-3P
- Sspon.04G0005570-3C
- Sspon.08G0026360-1C
- Sspon.08G0015400-2B
- Sspon.07G0006260-1A
- Sspon.02G0012750-3D
- Sspon.05G0018350-3C
- Sspon.03G0023220-1A
- Sspon.07G0020390-3D
- Sspon.07G0006260-2B
- Sspon.07G0029850-1B
- Sspon.05G0022280-1B
- Sspon.05G0002510-2P
